Ubiquinone and other terpenoid-quinone biosynthesis - Pseudomonas plecoglossicida
KEGG pathway ppj00130
Organism: Pseudomonas plecoglossicida (Prokaryotes > Bacteria > other Gammaproteobacteria > Pseudomonas)
Genes are placed on KEGG's reference pathway by orthology. The organism may not use every step.
Class: Metabolism > Metabolism of cofactors and vitamins

Ubiquinone (UQ), also called coenzyme Q, and plastoquinone (PQ) are electron carriers in oxidative phosphorylation and photosynthesis, respectively. The quinoid nucleus of ubiquinone is derived from the shikimate pathway; 4-hydroxybenzoate is directly formed from chorismate in bacteria, while it can be formed from either chorismate or tyrosine in yeast. The following biosynthesis of terpenoid moiety involves reactions of prenylation, decarboxylation, and three hydroxylations alternating with three methylations. The order of these reactions are somewhat different between bacteria and yeast. Phylloquinone (vitamin K1), menaquinone (vitamin K2), and tocopherol (vitamin E) are fat-soluble vitamins. Phylloquinone is a compound present in all photosynthetic plants serving as a cofactor for photosystem I-mediated electron transport. Menaquinone is an obligatory component of the electron-transfer pathway in bacteria.

## Ubiquinone biosynthesis, prokaryotes, chorismate (+ polyprenyl-PP) => ubiquinol (module M00117, complete in this genome)
1) Chorismate <=> 4-Hydroxybenzoate. 4-Hydroxybenzoate + Pyruvate <=> Chorismate (R01302, EC 4.1.3.40). Catalysed by chorismate lyase: RK21_04952.
2) 4-Hydroxybenzoate + all-trans-Polyprenyl diphosphate => 4-Hydroxy-3-polyprenylbenzoate. all-trans-Polyprenyl diphosphate + 4-Hydroxybenzoate <=> 4-Hydroxy-3-polyprenylbenzoate + Diphosphate (R05000, EC 2.5.1.39). Catalysed by 4-hydroxybenzoate polyprenyltransferase: RK21_04953.
3) 4-Hydroxy-3-polyprenylbenzoate => 2-Polyprenylphenol. 2-Polyprenylphenol + CO2 <=> 4-Hydroxy-3-polyprenylbenzoate (R04985, EC 4.1.1.98). Catalysed by 4-hydroxy-3-polyprenylbenzoate decarboxylase: RK21_04845; flavin prenyltransferase: RK21_04462.
4) 2-Polyprenylphenol => 2-Polyprenyl-6-hydroxyphenol. 2-Polyprenylphenol + NADPH + H+ + Oxygen <=> 2-Polyprenyl-6-hydroxyphenol + NADP+ + H2O (R08768, EC 1.14.13.240). Catalysed by 2-polyprenylphenol 6-hydroxylase: RK21_04828.
5) 2-Polyprenyl-6-hydroxyphenol => 2-Polyprenyl-6-methoxyphenol. 2-Polyprenyl-6-hydroxyphenol + S-Adenosyl-L-methionine <=> 2-Polyprenyl-6-methoxyphenol + S-Adenosyl-L-homocysteine (R08769, EC 2.1.1.222). Catalysed by 2-polyprenyl-6-hydroxyphenyl methylase / 3-demethylubiquinone-9 3-methyltransferase: RK21_03635.
6) 2-Polyprenyl-6-methoxyphenol => 2-Methoxy-6-all-trans-polyprenyl-1,4-benzoquinol. 2-Polyprenyl-6-methoxyphenol + Oxygen <=> 2-Methoxy-6-all-trans-polyprenyl-1,4-benzoquinol + H2O (R12658, EC 1.14.13.-). Catalysed by 2-octaprenyl-6-methoxyphenol hydroxylase: RK21_04830.
7) 2-Methoxy-6-all-trans-polyprenyl-1,4-benzoquinol => 5-Methoxy-2-methyl-3-(all-trans-polyprenyl)benzene-1,4-diol. S-Adenosyl-L-methionine + 2-Methoxy-6-all-trans-polyprenyl-1,4-benzoquinol <=> S-Adenosyl-L-homocysteine + 5-Methoxy-2-methyl-3-(all-trans-polyprenyl)benzene-1,4-diol (R09737, EC 2.1.1.201). Catalysed by demethylmenaquinone methyltransferase / 2-methoxy-6-polyprenyl-1,4-benzoquinol methylase: RK21_05509.
8) 5-Methoxy-2-methyl-3-(all-trans-polyprenyl)benzene-1,4-diol => 3-Demethylubiquinol. 5-Methoxy-2-methyl-3-(all-trans-polyprenyl)benzene-1,4-diol + Reduced acceptor + Oxygen <=> 3-Demethylubiquinol + Acceptor + H2O (R12067, EC 1.14.99.60). Catalysed by 3-demethoxyubiquinol 3-hydroxylase: RK21_04590.
9) 3-Demethylubiquinol => Ubiquinol. S-Adenosyl-L-methionine + 3-Demethylubiquinol <=> S-Adenosyl-L-homocysteine + Ubiquinol (R12657, EC 2.1.1.64). Catalysed by 2-polyprenyl-6-hydroxyphenyl methylase / 3-demethylubiquinone-9 3-methyltransferase: RK21_03635.

## Further reactions
- Demethylmenaquinol => Menaquinol. Demethylmenaquinol + S-Adenosyl-L-methionine <=> Menaquinol + S-Adenosyl-L-homocysteine (R09736, EC 2.1.1.163). Catalysed by demethylmenaquinone methyltransferase / 2-methoxy-6-polyprenyl-1,4-benzoquinol methylase: RK21_05509.
- Phylloquinone => Phylloquinol. Phylloquinone + NADH + H+ <=> Phylloquinol + NAD+ (R03816, EC 1.6.5.2). Catalysed by NAD(P)H dehydrogenase (quinone): RK21_01451, RK21_02440; NAD(P)H dehydrogenase (quinone): RK21_03760.
- Links 2-Polyprenyl-3-methyl-6-methoxy-1,4-benzoquinone and 2-Polyprenyl-3-methyl-5-hydroxy-6-methoxy-1,4-benzoquinone. 2-Polyprenyl-3-methyl-6-methoxy-1,4-benzoquinone + Reduced acceptor + Oxygen <=> 2-Polyprenyl-3-methyl-5-hydroxy-6-methoxy-1,4-benzoquinone + Acceptor + H2O (R08775, EC 1.14.13.-). Catalysed by 3-demethoxyubiquinol 3-hydroxylase: RK21_04590.
- Menaquinone => Menaquinol. Menaquinone + H+ + NADH <=> Menaquinol + NAD+ (R02964, EC 1.6.5.2). Catalysed by NAD(P)H dehydrogenase (quinone): RK21_01451, RK21_02440; NAD(P)H dehydrogenase (quinone): RK21_03760.
- 3-(4-Hydroxyphenyl)pyruvate => Homogentisate. 3-(4-Hydroxyphenyl)pyruvate + Oxygen <=> Homogentisate + CO2 (R02521, EC 1.13.11.27). Catalysed by 4-hydroxyphenylpyruvate dioxygenase: RK21_01755.
- 4-Hydroxybenzoyl-CoA => 4-Hydroxybenzoate. 4-Hydroxybenzoyl-CoA + H2O <=> 4-Hydroxybenzoate + CoA (R01301, EC 3.1.2.23). Catalysed by 4-hydroxybenzoyl-CoA thioesterase: RK21_00480.
- 2-Polyprenyl-6-methoxyphenol + Oxygen <=> 2-Polyprenyl-6-methoxy-1,4-benzoquinone + H2O (R08773, EC 1.14.13.-). Catalysed by 2-octaprenyl-6-methoxyphenol hydroxylase: RK21_04830.
- 2-Polyprenyl-6-methoxy-1,4-benzoquinone + S-Adenosyl-L-methionine <=> 2-Polyprenyl-3-methyl-6-methoxy-1,4-benzoquinone + S-Adenosyl-L-homocysteine (R08774). Catalysed by demethylmenaquinone methyltransferase / 2-methoxy-6-polyprenyl-1,4-benzoquinol methylase: RK21_05509.

## Compounds on the reference map, across all species
L-Tyrosine; 4-Hydroxybenzoate; p-Coumaroyl-CoA; Chorismate; Geranyl diphosphate; Geranylgeranyl diphosphate; Ubiquinol; trans-Cinnamate; Homogentisate; 4-Coumarate; Menaquinone; Isochorismate; 3-(4-Hydroxyphenyl)pyruvate; Phylloquinone; alpha-Tocopherol; gamma-Tocopherol; 2-Succinylbenzoate; 4-Hydroxybenzoyl-CoA; 2-Succinylbenzoyl-CoA; Phylloquinol; 1,4-Dihydroxy-2-naphthoate; (R)-3-(4-Hydroxyphenyl)lactate; 4-(beta-D-Glucosyloxy)benzoate; all-trans-Nonaprenyl diphosphate; Phytyl diphosphate; 2-Polyprenylphenol; (1R,6R)-6-Hydroxy-2-succinylcyclohexa-2,4-diene-1-carboxylate; Menaquinol; all-trans-Polyprenyl diphosphate; 4-Hydroxy-3-polyprenylbenzoate; Vitamin K1 epoxide; Spirodilactone; Geranylhydroquinone; 2-Phytyl-1,4-naphthoquinone; delta-Tocopherol; beta-Tocopherol; alpha-Tocotrienol; beta-Tocotrienol; gamma-Tocotrienol; delta-Tocotrienol; 1,4-Dihydroxy-2-naphthoyl-CoA; 2-Methyl-6-phytylquinol; 2,3-Dimethyl-5-phytylquinol; 2-Succinyl-5-enolpyruvyl-6-hydroxy-3-cyclohexene-1-carboxylate; Plastoquinol-9; Futalosine; Dehypoxanthine futalosine; Cyclic dehypoxanthine futalosine; 1,4-Dihydroxy-6-naphthoate; Shikonin; 2-Polyprenyl-6-hydroxyphenol; 2-Polyprenyl-6-methoxyphenol; 3,4-Dihydroxy-5-polyprenylbenzoate; 3-Methoxy-4-hydroxy-5-polyprenylbenzoate; 2-Methyl-6-solanyl-1,4-benzoquinol; Geranyl-hydroxybenzoate; 3''-Hydroxy-geranylhydroquinone; Deoxyshikonin; Dihydroechinofuran; Dihydroshikonofuran; Demethylmenaquinol; 2-Methoxy-6-all-trans-polyprenyl-1,4-benzoquinol; 5-Methoxy-2-methyl-3-(all-trans-polyprenyl)benzene-1,4-diol; 2,3-Epoxymenaquinone; 6-Geranylgeranyl-2-methylbenzene-1,4-diol; 6-Geranylgeranyl-2,3-dimethylbenzene-1,4-diol; 3-[(1-Carboxyvinyl)oxy]benzoate; 6-Amino-6-deoxyfutalosine; Demethylphylloquinol; 3-Demethylubiquinol; 2-Carboxy-1,4-naphthoquinone

## Modules complete in this genome
- Ubiquinone biosynthesis, prokaryotes, chorismate (+ polyprenyl-PP) => ubiquinol (M00117)

## Related pathways
- Oxidative phosphorylation; Phenylalanine, tyrosine and tryptophan biosynthesis; Terpenoid backbone biosynthesis
